RNA processing > RNA 3'-end processing > snRNA maturation > DSP snRNA processing complex > component DSP3/SIEL
Cucumis sativus L., MapMan bin assignment (PLAZA 5.0)

Identifier: 16.3.2.1.3
Parent bin: RNA processing > RNA 3'-end processing > snRNA maturation > DSP snRNA processing complex

Genes assigned to this bin (1):
- CsaV3_1G013180
